Organism: Oryza brachyantha
Source: MapMan bin assignment (PLAZA 5.0)

Genes assigned to this bin (2):
- LOC102710183 (xaa-Pro dipeptidase)
- LOC102721886 (intermediate cleaving peptidase 55, mitochondrial)

MapMan bin: Protein modification > targeting peptide maturation > mitochondrion > preprotein processing peptidase (ICP55)
Identifier: 18.11.2.3
Parent bin: Protein modification > targeting peptide maturation > mitochondrion
